Pathway: Arginine and proline metabolism - Thermodesulfobacterium commune
KEGG pathway tcm00330
Organism: Thermodesulfobacterium commune (Prokaryotes > Bacteria > Thermodesulfobacteriota > Thermodesulfobacterium)
Derived from the reference map by orthology, which does not show that the pathway is active here.
Class: Metabolism > Amino acid metabolism

Proline biosynthesis, glutamate => proline (module M00015, complete in this genome)
Step 1: L-Glutamate => L-Glutamyl 5-phosphate. ATP + L-Glutamate <=> ADP + L-Glutamyl 5-phosphate (R00239, EC 2.7.2.11). Catalysed by glutamate 5-kinase: HL41_06475.
Step 2: L-Glutamyl 5-phosphate => L-Glutamate 5-semialdehyde. L-Glutamate 5-semialdehyde + Orthophosphate + NADP+ <=> L-Glutamyl 5-phosphate + NADPH + H+ (R03313, EC 1.2.1.41). Catalysed by glutamate-5-semialdehyde dehydrogenase: proA (HL41_06510).
Step 3: L-Glutamate 5-semialdehyde <=> (S)-1-Pyrroline-5-carboxylate. L-Glutamate 5-semialdehyde <=> (S)-1-Pyrroline-5-carboxylate + H2O (R03314). Non-enzymatic.
Step 4: (S)-1-Pyrroline-5-carboxylate <=> L-Proline. L-Proline + NADP+ <=> (S)-1-Pyrroline-5-carboxylate + NADPH + H+ (R01251, EC 1.5.1.2). Catalysed by pyrroline-5-carboxylate reductase: HL41_09180.

Polyamine biosynthesis, arginine => agmatine => putrescine => spermidine (module M00133, partly present)
Step 1: L-Arginine => Agmatine. Reaction R00566. No gene is listed for this step.
Step 2: Agmatine => Putrescine. Reaction R01157. No gene is listed for this step.
Step 3: New starting compound: S-Adenosyl-L-methionine => S-Adenosylmethioninamine. S-Adenosyl-L-methionine + H+ <=> S-Adenosylmethioninamine + CO2 (R00178, EC 4.1.1.50). Catalysed by S-adenosylmethionine decarboxylase: HL41_04200.
Step 4: S-Adenosylmethioninamine + Putrescine => Spermidine. S-Adenosylmethioninamine + Putrescine <=> 5'-Methylthioadenosine + Spermidine (R01920, EC 2.5.1.16). Catalysed by spermidine synthase: HL41_05515, HL41_06780.

Further reactions
(S)-1-Pyrroline-5-carboxylate <=> L-Proline. L-Proline + NAD+ <=> (S)-1-Pyrroline-5-carboxylate + NADH + H+ (R01248, EC 1.5.1.2). Catalysed by pyrroline-5-carboxylate reductase: HL41_09180.
Creatinine <=> Creatine. Creatinine + H2O <=> Creatine (R01884, EC 3.5.2.10). Catalysed by creatinine amidohydrolase: HL41_04665.
L-1-Pyrroline-3-hydroxy-5-carboxylate => Hydroxyproline. Hydroxyproline + NAD+ <=> L-1-Pyrroline-3-hydroxy-5-carboxylate + NADH + H+ (R03291, EC 1.5.1.2). Catalysed by pyrroline-5-carboxylate reductase: HL41_09180.
L-1-Pyrroline-3-hydroxy-5-carboxylate => Hydroxyproline. Hydroxyproline + NADP+ <=> L-1-Pyrroline-3-hydroxy-5-carboxylate + NADPH + H+ (R03293, EC 1.5.1.2). Catalysed by pyrroline-5-carboxylate reductase: HL41_09180.
L-erythro-4-Hydroxyglutamate => (4R)-4-Hydroxy-2-oxoglutarate. L-erythro-4-Hydroxyglutamate + 2-Oxoglutarate <=> (4R)-4-Hydroxy-2-oxoglutarate + L-Glutamate (R05052, EC 2.6.1.1). Catalysed by aspartate aminotransferase: HL41_04290; aspartate aminotransferase: HL41_01730.

Compounds on the reference map, across all species
Peptide; S-Adenosyl-L-methionine; Pyruvate; L-Glutamate; Glyoxylate; L-Arginine; L-Ornithine; Urea; Putrescine; L-Proline; Agmatine; Sarcosine; p-Coumaroyl-CoA; Creatine; Spermidine; 4-Aminobutanoate; Feruloyl-CoA; 5-Aminopentanoate; N-Carbamoylputrescine; L-Aspartate 4-semialdehyde; Nitric oxide; 4-Aminobutyraldehyde; Guanidinoacetate; Spermine; D-Proline; Creatinine; Homocarnosine; 1,3-Diaminopropane; 4-Guanidinobutanoate; N-Carbamoylsarcosine; 5-Amino-2-oxopentanoic acid; S-Adenosylmethioninamine; Hydroxyproline; L-Glutamate 5-semialdehyde; N-Acetyl-L-glutamate 5-semialdehyde; Nopaline; Phosphocreatine; N-Methylhydantoin; 4-Guanidinobutanal; N-Acetylputrescine; 4-Acetamidobutanoate; 4-Guanidinobutanamide; Phosphoguanidinoacetate; L-Glutamyl 5-phosphate; N2-Succinyl-L-arginine; Norspermidine; N2-Succinyl-L-ornithine; 1-Pyrroline-2-carboxylate; 5-Guanidino-2-oxopentanoate; (S)-1-Pyrroline-5-carboxylate; Octopine; L-1-Pyrroline-3-hydroxy-5-carboxylate; trans-3-Hydroxy-L-proline; N-Succinyl-L-glutamate; N-Succinyl-L-glutamate 5-semialdehyde; N(omega)-Hydroxyarginine; N4-Acetylaminobutanal; L-4-Hydroxyglutamate semialdehyde; L-Arginine phosphate; (4R)-4-Hydroxy-2-oxoglutarate; L-erythro-4-Hydroxyglutamate; Feruloylputrescine; gamma-L-Glutamylputrescine; gamma-Glutamyl-gamma-aminobutyraldehyde; 4-(L-gamma-Glutamylamino)butanoate; Carboxyspermidine; Carboxynorspermidine; p-Coumaroylputrescine; cis-3-Hydroxy-L-proline; N1-(3-Aminopropyl)agmatine; N1-[(S)-3-amino-3-carboxypropyl]agmatine

Modules complete in this genome
Proline biosynthesis, glutamate => proline (M00015)

Related pathways
Citrate cycle (TCA cycle); Arginine biosynthesis; Alanine, aspartate and glutamate metabolism; Glycine, serine and threonine metabolism; Cysteine and methionine metabolism; beta-Alanine metabolism; D-Amino acid metabolism; Glutathione metabolism; Glyoxylate and dicarboxylate metabolism; Butanoate metabolism; Pantothenate and CoA biosynthesis
